Pathway: Glycerolipid metabolism - Leptotrichia alba
KEGG pathway lala00561
Organism: Leptotrichia alba (Prokaryotes > Bacteria > Fusobacteriota > Leptotrichia)
Derived from the reference map by orthology, which does not show that the pathway is active here.
Only part of this genome's gene assignments is listed here.
Class: Metabolism > Lipid metabolism

## Reactions
* Glycerol => sn-Glycerol 3-phosphate. ATP + Glycerol <=> ADP + sn-Glycerol 3-phosphate (R00847, EC 2.7.1.30). Catalysed by glycerol kinase: glpK (AB8B28_09520).
* Acyl phosphate + sn-Glycerol 3-phosphate => 1-Acyl-sn-glycerol 3-phosphate. Acyl phosphate + sn-Glycerol 3-phosphate <=> 1-Acyl-sn-glycerol 3-phosphate + Orthophosphate (R12241, EC 2.3.1.275). Catalysed by acyl phosphate:glycerol-3-phosphate acyltransferase: plsY (AB8B28_05645).
* 1,2-Diacyl-sn-glycerol => Phosphatidate. ATP + 1,2-Diacyl-sn-glycerol <=> ADP + Phosphatidate (R02240, EC 2.7.1.107). Catalysed by diacylglycerol kinase (ATP): AB8B28_09780.
